RNA processing > RNA modification > N6-threonylcarbamoylation > KEOPS/EKC threonylcarbamoyl-AMP synthase complex > component BUD32
Micromonas commoda, MapMan bin assignment (PLAZA 5.0)

Identifier: 16.5.2.2.2
Parent bin: RNA processing > RNA modification > N6-threonylcarbamoylation > KEOPS/EKC threonylcarbamoyl-AMP synthase complex

Genes assigned to this bin (1):
- MCO10G359
